Glutathione metabolism in Izhakiella capsodis

Class: Sulfur metabolism. Proteins placed by automatic annotation (unreviewed entries).

Member: glutathione gamma-glutamate hydrolase (EC 3.4.19.13); gamma-glutamyltransferase (EC 2.3.2.2). Genes: SAMN05216516_10771 (A0A1I4YXA9)
  glutathione + H2O = L-cysteinylglycine + L-glutamate [RHEA:28807]
  an S-substituted glutathione + H2O = an S-substituted L-cysteinylglycine + L-glutamate [RHEA:59468]
  an N-terminal (5-L-glutamyl)-[peptide] + an alpha-amino acid = 5-L-glutamyl amino acid + an N-terminal L-alpha-aminoacyl-[peptide] [RHEA:23904]
